Organism: Homo sapiens
Evidence: text mining, prediction, high-throughput screens or automatic expansion of pathway diagrams; not curated as such by hand

Text-mined or predicted regulation:
1. AR (Androgen receptor) regulates transcription of [this gene product] [HTRIdb, ReMap, DoRothEA confidence D; PMID 20610535]
2. Transcription factors without a cited paper, each regulates transcription of [this gene product]: ASCL1, ATF1, ATF7, BRF2, CBX2, CEBPB, E2F7, ESRRA, GFI1B, HINFP, IKZF1, JUND, KDM5B, KLF4, MAFG, MAX, MAZ, MEIS2, MYC, MYCN, MYOD1, NEUROD1, NFE2, NFE2L2, NR2F2, NR3C1, PBX2, PBX3, PGR, PKNOX1, PPARG, REST, RUNX2, SP4, STAT3, TCF12, TFAP2A, TP53, TWIST1, VDR, ZNF263, ZNF584, ZNF644, ZNF92 [ReMap, DoRothEA confidence D]; CEBPA, CTCF, E2F1, EGR1, ESR1, FOXA1, FOXP1, GATA2, MITF, STAT1 [PAZAR, DoRothEA confidence D]; ETS1, ETV1 [ARACNe-GTEx, ReMap, DoRothEA confidence C]; FOS, TFAP2C [PAZAR, ReMap, DoRothEA confidence B]; IRF9, NFIC, POU5F1 [HOCOMOCO, ReMap, DoRothEA confidence C]

Target: NAV1
Identifier: Q8NEY1
Protein name: Neuron navigator 1